Lysine biosynthesis - Aerosticca soli
KEGG pathway rbd00300
Organism: Aerosticca soli (Prokaryotes > Bacteria > other Gammaproteobacteria > Aerosticca)
Derived from the reference map by orthology, which does not show that the pathway is active here.
Only part of this genome's gene assignments is listed here.
Class: Metabolism > Amino acid metabolism

Lysine biosynthesis, succinyl-DAP pathway, aspartate => lysine (module M00016, complete in this genome):
Step 1: L-Aspartate => 4-Phospho-L-aspartate. ATP + L-Aspartate <=> ADP + 4-Phospho-L-aspartate (R00480, EC 2.7.2.4). Catalysed by bifunctional diaminopimelate decarboxylase / aspartate kinase: ALSL_0761.
Step 2: 4-Phospho-L-aspartate => L-Aspartate 4-semialdehyde. L-Aspartate 4-semialdehyde + Orthophosphate + NADP+ <=> 4-Phospho-L-aspartate + NADPH + H+ (R02291, EC 1.2.1.11). Catalysed by aspartate-semialdehyde dehydrogenase: ALSL_1015.
Step 3: L-Aspartate 4-semialdehyde => (2S,4S)-4-Hydroxy-2,3,4,5-tetrahydrodipicolinate. L-Aspartate 4-semialdehyde + Pyruvate <=> (2S,4S)-4-Hydroxy-2,3,4,5-tetrahydrodipicolinate + H2O (R10147, EC 4.3.3.7). Catalysed by 4-hydroxy-tetrahydrodipicolinate synthase: ALSL_1366.
Step 4: (2S,4S)-4-Hydroxy-2,3,4,5-tetrahydrodipicolinate => 2,3,4,5-Tetrahydrodipicolinate. 2,3,4,5-Tetrahydrodipicolinate + NAD+ + H2O <=> (2S,4S)-4-Hydroxy-2,3,4,5-tetrahydrodipicolinate + NADH + H+ (R04198, EC 1.17.1.8). Catalysed by 4-hydroxy-tetrahydrodipicolinate reductase: ALSL_1144. Alternatively: 2,3,4,5-Tetrahydrodipicolinate + NADP+ + H2O <=> (2S,4S)-4-Hydroxy-2,3,4,5-tetrahydrodipicolinate + NADPH + H+ (R04199, EC 1.17.1.8). Catalysed by 4-hydroxy-tetrahydrodipicolinate reductase: ALSL_1144.
Step 5: 2,3,4,5-Tetrahydrodipicolinate => N-Succinyl-2-L-amino-6-oxoheptanedioate. Succinyl-CoA + 2,3,4,5-Tetrahydrodipicolinate + H2O <=> CoA + N-Succinyl-2-L-amino-6-oxoheptanedioate (R04365, EC 2.3.1.117). Catalysed by 2,3,4,5-tetrahydropyridine-2,6-dicarboxylate N-succinyltransferase: ALSL_1106.
Step 6: N-Succinyl-2-L-amino-6-oxoheptanedioate <=> N-Succinyl-LL-2,6-diaminoheptanedioate. N-Succinyl-LL-2,6-diaminoheptanedioate + 2-Oxoglutarate <=> N-Succinyl-2-L-amino-6-oxoheptanedioate + L-Glutamate (R04475, EC 2.6.1.17). Catalysed by acetylornithine/N-succinyldiaminopimelate aminotransferase: ALSL_2099.
Step 7: N-Succinyl-LL-2,6-diaminoheptanedioate => LL-2,6-Diaminoheptanedioate. N-Succinyl-LL-2,6-diaminoheptanedioate + H2O <=> Succinate + LL-2,6-Diaminoheptanedioate (R02734, EC 3.5.1.18). Catalysed by succinyl-diaminopimelate desuccinylase: ALSL_1108.
Step 8: LL-2,6-Diaminoheptanedioate <=> meso-2,6-Diaminoheptanedioate (R02735, EC 5.1.1.7). Catalysed by diaminopimelate epimerase: ALSL_2681.
Step 9: meso-2,6-Diaminoheptanedioate => L-Lysine. meso-2,6-Diaminoheptanedioate <=> L-Lysine + CO2 (R00451, EC 4.1.1.20). Catalysed by bifunctional diaminopimelate decarboxylase / aspartate kinase: ALSL_0761.

Further reactions:
* meso-2,6-Diaminoheptanedioate => UDP-N-acetylmuramoyl-L-alanyl-gamma-D-glutamyl-meso-2,6-diaminopimelate. ATP + UDP-N-acetylmuramoyl-L-alanyl-D-glutamate + meso-2,6-Diaminoheptanedioate <=> ADP + Orthophosphate + UDP-N-acetylmuramoyl-L-alanyl-gamma-D-glutamyl-meso-2,6-diaminopimelate (R02788, EC 6.3.2.13). Catalysed by UDP-N-acetylmuramoyl-L-alanyl-D-glutamate--2,6-diaminopimelate ligase: ALSL_2338.
* UDP-N-acetylmuramoyl-L-alanyl-gamma-D-glutamyl-meso-2,6-diaminopimelate => UDP-N-acetylmuramoyl-L-alanyl-D-glutamyl-6-carboxy-L-lysyl-D-alanyl-D-alanine. ATP + UDP-N-acetylmuramoyl-L-alanyl-gamma-D-glutamyl-meso-2,6-diaminopimelate + D-Alanyl-D-alanine <=> ADP + Orthophosphate + UDP-N-acetylmuramoyl-L-alanyl-D-glutamyl-6-carboxy-L-lysyl-D-alanyl-D-alanine (R04617, EC 6.3.2.10). Catalysed by UDP-N-acetylmuramoyl-tripeptide--D-alanyl-D-alanine ligase: ALSL_2337.
* L-Homoserine <=> L-Aspartate 4-semialdehyde. L-Homoserine + NAD+ <=> L-Aspartate 4-semialdehyde + NADH + H+ (R01773, EC 1.1.1.3). Catalysed by homoserine dehydrogenase: ALSL_0250, ALSL_0337.
* L-Homoserine <=> L-Aspartate 4-semialdehyde. L-Homoserine + NADP+ <=> L-Aspartate 4-semialdehyde + NADPH + H+ (R01775, EC 1.1.1.3). Catalysed by homoserine dehydrogenase: ALSL_0250, ALSL_0337.

Modules complete in this genome:
* Lysine biosynthesis, succinyl-DAP pathway, aspartate => lysine (M00016)
